Organism: Brassica napus
Source: MapMan bin assignment (PLAZA 5.0)

Component (8):
A08p05010, C09p47960, A08p05170, C08p05410, C07p18790, A05p26850, C06p02680, A07p42340

Component (2):
C06p35680, A07p30780

MapMan bin: RNA processing > RNA modification > adenosine deamination > TAD2-TAD3 tRNA adenosine deaminase complex
Identifier: 16.5.1.2
Parent bin: RNA processing > RNA modification > adenosine deamination
Child terms with annotated genes: RNA processing > RNA modification > adenosine deamination > TAD2-TAD3 tRNA adenosine deaminase complex > component TAD2 (8); RNA processing > RNA modification > adenosine deamination > TAD2-TAD3 tRNA adenosine deaminase complex > component TAD3 (2)
